Organism: Manihot esculenta
Source: MapMan bin assignment (MapMan store resource 540)

SWI/SNF complexes (42):
- LOC110599906 (uncharacterized LOC110599906)
- LOC110600790 (armadillo repeat-containing protein LFR)
- LOC110601506 (SWI/SNF complex subunit SWI3D)
- LOC110601776 (SWI/SNF complex component SNF12 homolog)
- LOC110602165 (chromatin structure-remodeling complex protein SYD)
- LOC110602637 (probable ATP-dependent DNA helicase CHR12)
- LOC110603066 (transcriptional corepressor LEUNIG)
- LOC110603614 (transcriptional corepressor LEUNIG)
- LOC110605173 (SWI/SNF complex component SNF12 homolog)
- LOC110605865 (SWI/SNF complex subunit SWI3B)
- LOC110606163 (SWI/SNF complex subunit SWI3C)
- LOC110609047 (SWI/SNF complex subunit SWI3C)
- LOC110609645 (uncharacterized LOC110609645)
- LOC110610133 (uncharacterized LOC110610133)
- LOC110610299 (uncharacterized LOC110610299)
- LOC110610388 (armadillo repeat-containing protein LFR)
- LOC110610500 (transcriptional corepressor LEUNIG)
- LOC110610752 (uncharacterized LOC110610752)
- LOC110611477 (probable ATP-dependent DNA helicase CHR12)
- LOC110611628 (uncharacterized LOC110611628)
- LOC110611928 (transcriptional corepressor LEUNIG_HOMOLOG)
- LOC110613777 (bromodomain-containing protein 9-like)
- LOC110614381 (ATP-dependent helicase BRM)
- LOC110614535 (chromatin structure-remodeling complex protein BSH)
- LOC110615321 (ATP-dependent helicase BRM)
- LOC110615718 (uncharacterized LOC110615718)
- LOC110617030 (SWI/SNF complex subunit SWI3A)
- LOC110617453 (uncharacterized LOC110617453)
- LOC110620226 (GRF1-interacting factor 1)
- LOC110621234 (putative mediator of RNA polymerase II transcription subunit 12)
- LOC110623230 (putative mediator of RNA polymerase II transcription subunit 12)
- LOC110625043 (actin-related protein 7)
- LOC110626970 (uncharacterized LOC110626970)
- LOC110629101 (uncharacterized LOC110629101)
- LOC110630056 (transcriptional corepressor LEUNIG_HOMOLOG)
- LOC110630208 (uncharacterized LOC110630208)
- manes.09g150200
- manes.11g082800
- manes.14g048700
- manes.15g052600
- manes.15g066400
- manes.16g029200

ISWI complexes (19):
- LOC110599969 (DDT domain-containing protein DDR4)
- LOC110601739 (ISWI chromatin-remodeling complex ATPase CHR11)
- LOC110603332 (DDT domain-containing protein DDR4)
- LOC110603515 (AT-rich interactive domain-containing protein 4)
- LOC110605128 (homeobox-DDT domain protein RLT1)
- LOC110609948 (uncharacterized LOC110609948)
- LOC110611336 (ISWI chromatin-remodeling complex ATPase CHR11)
- LOC110611820 (AT-rich interactive domain-containing protein 4)
- LOC110612815 (DDT domain-containing protein PTM)
- LOC110612930 (WD-40 repeat-containing protein MSI2)
- LOC110617009 (DDT domain-containing protein DDR4)
- LOC110618321 (DDT domain-containing protein PTM)
- LOC110626301 (DDT domain-containing protein PTM)
- LOC110628072 (FHA domain-containing protein FHA2)
- LOC110629833 (homeobox-DDT domain protein RLT2)
- LOC110630009 (DDT domain-containing protein DDB_G0282237)
- LOC110630500 (FHA domain-containing protein FHA2)
- LOC110630810 (DDT domain-containing protein PTM)
- LOC110631073 (uncharacterized LOC110631073)

INO80 complex (8):
LOC110623652, manes.08g110800, LOC110611877, LOC110627024, LOC110615864, manes.08g110900, LOC110624725, LOC110616312

SWR1 complex (13):
LOC110623527 LOC110626787 LOC110628460 LOC110602473 LOC110630436 LOC110609759 LOC110627966 LOC110616262 LOC110601989 LOC110614115 LOC110624894 LOC110604416 LOC110621203

ALC1 complex (1):
LOC110613403

ETL1 complex (1):
LOC110601583

CHD activities (5):
- LOC110603321 (CHD3-type chromatin-remodeling factor PICKLE)
- LOC110603595
- LOC110609570
- LOC110611943 (CHD3-type chromatin-remodeling factor PICKLE)
- LOC110600562

Other activities (16):
- LOC110601721 (DNA repair protein RAD5B)
- LOC110605713 (helicase-like transcription factor CHR28)
- LOC110611365 (SWI/SNF-related matrix-associated actin-dependent regulator of chromatin subfamily A-like protein 1)
- LOC110612879 (DNA repair protein RAD5A)
- LOC110612984 (helicase-like transcription factor CHR28)
- LOC110613434 (F-box protein At3g54460)
- LOC110613725 (peptidyl-prolyl cis-trans isomerase CYP71)
- LOC110617292 (DNA annealing helicase and endonuclease ZRANB3)
- LOC110621089 (TATA-binding protein-associated factor BTAF1)
- LOC110622869 (putative SWI/SNF-related matrix-associated actin-dependent regulator of chromatin subfamily A member 3-like 1)
- LOC110623551
- LOC110625034 (E3 ubiquitin-protein ligase SHPRH)
- LOC110627318 (DNA repair protein RAD16)
- LOC110629554
- LOC110630120
- manes.14g162200

MapMan bin: Chromatin organisation > nucleosome remodeling
Identifier: 12.4
Parent bin: Chromatin organisation
Child terms with annotated genes: Chromatin organisation > nucleosome remodeling > SWI/SNF chromatin remodeling complexes (42); Chromatin organisation > nucleosome remodeling > ISWI chromatin remodeling complexes (19); Chromatin organisation > nucleosome remodeling > INO80 chromatin remodeling complex (8); Chromatin organisation > nucleosome remodeling > SWR1 chromatin remodeling complex (13); Chromatin organisation > nucleosome remodeling > ALC1 chromatin remodeling complex (1); Chromatin organisation > nucleosome remodeling > ETL1 chromatin remodeling complex (1); Chromatin organisation > nucleosome remodeling > CHD chromatin remodeling activities (5); Chromatin organisation > nucleosome remodeling > other chromatin remodeling activities (16)
